Phytohormone action > signalling peptides > NCRP (non-cysteine-rich-peptide) category > TDL-peptide activity > TDL-peptide receptor (EMS1/MSP1)
Musa acuminata, MapMan bin assignment (PLAZA 5.0)

Identifier: 11.10.1.7.2
Parent bin: Phytohormone action > signalling peptides > NCRP (non-cysteine-rich-peptide) category > TDL-peptide activity

Genes assigned to this bin (2):
- Ma05_g27530
- Ma08_g00860
